Organism: Prauserella marina DSM 45268, genome GCF_002240355.1 (Actinomycetota); 9 of 12 orthologous groups of one pathway present.

- MenF, Isochorismate synthase (COG1169; EC 5.4.4.2): BAY61_RS22415 (WP_245865344.1, 381 aa), BAY61_RS27855 (WP_091803531.1, 376 aa)
  chorismate = isochorismate
- MenD, 2-succinyl-5-enolpyruvyl-6-hydroxy-3-cyclohexene-1-carboxylate synthase (COG1165; EC 2.2.1.9): BAY61_RS02140 (WP_091801845.1, 556 aa)
  isochorismate + 2-oxoglutarate + H(+) = 5-enolpyruvoyl-6-hydroxy-2-succinyl-cyclohex-3-ene-1-carboxylate + CO2
- MenH, 2-succinyl-6-hydroxy-2,4-cyclohexadiene-1-carboxylate synthase (COG0596; EC 4.2.99.20): BAY61_RS00770 (WP_091801186.1, 303 aa), BAY61_RS01640 (WP_245865685.1, 284 aa), BAY61_RS01895 (WP_091801738.1, 278 aa), BAY61_RS03065 (WP_091802277.1, 339 aa), BAY61_RS04320 (WP_245865785.1, 310 aa), BAY61_RS04330 (WP_091810359.1, 292 aa), BAY61_RS04665 (WP_091810846.1, 524 aa), BAY61_RS04990 (WP_091810747.1, 284 aa), BAY61_RS05580 (WP_091800685.1, 275 aa), BAY61_RS05960 (WP_091799507.1, 281 aa), BAY61_RS07710 (WP_091800391.1, 299 aa), BAY61_RS08365 (WP_245865914.1, 267 aa), BAY61_RS09050 (WP_091794977.1, 337 aa), BAY61_RS09230 (WP_091795074.1, 256 aa), BAY61_RS09805 (WP_091795370.1, 474 aa), BAY61_RS09980 (WP_091795437.1, 270 aa), BAY61_RS11030 (WP_091795944.1, 285 aa), BAY61_RS11580 (WP_091798733.1, 290 aa), BAY61_RS11915 (WP_211323440.1, 222 aa), BAY61_RS12285 (WP_091797188.1, 268 aa), BAY61_RS12835 (WP_245866050.1, 285 aa), BAY61_RS12850 (WP_170140016.1, 297 aa), BAY61_RS13645 (WP_091797861.1, 275 aa), BAY61_RS13910 (WP_091797997.1, 274 aa), BAY61_RS14740 (WP_245866110.1, 337 aa), BAY61_RS15890 (WP_091804560.1, 297 aa), BAY61_RS17365 (WP_091808580.1, 294 aa), BAY61_RS18060 (WP_091808764.1, 237 aa), BAY61_RS19330 (WP_091808290.1, 281 aa), BAY61_RS20610 (WP_091809994.1, 323 aa), BAY61_RS20800 (WP_211323525.1, 291 aa), BAY61_RS22660 (WP_091807578.1, 283 aa), BAY61_RS24330 (WP_091807267.1, 266 aa), BAY61_RS24910 (WP_091807096.1, 309 aa), BAY61_RS24955 (WP_091807071.1, 245 aa), BAY61_RS24985 (WP_091807061.1, 268 aa), BAY61_RS25480 (WP_091807450.1, 256 aa), BAY61_RS25805 (WP_091806749.1, 262 aa), BAY61_RS27990 (WP_091803967.1, 564 aa), BAY61_RS28615 (WP_091803179.1, 231 aa), BAY61_RS29020 (WP_091802996.1, 255 aa), BAY61_RS29365 (WP_091802853.1, 311 aa), BAY61_RS29760 (WP_091802659.1, 285 aa), BAY61_RS29770 (WP_091802654.1, 273 aa), BAY61_RS29775 (WP_091802651.1, 269 aa), BAY61_RS29780 (WP_091802648.1, 279 aa), BAY61_RS30180 (WP_245865571.1, 375 aa), BAY61_RS31480 (WP_091806154.1, 535 aa), BAY61_RS32465 (WP_091810674.1, 341 aa)
  5-enolpyruvoyl-6-hydroxy-2-succinyl-cyclohex-3-ene-1-carboxylate = (1R,6R)-6-hydroxy-2-succinyl-cyclohexa-2,4-diene-1-carboxylate + pyruvate
- MenE/FadK, O-succinylbenzoic acid-CoA ligase (COG0318; EC 6.2.1.26): BAY61_RS00825 (WP_091801219.1, 465 aa), BAY61_RS01525 (WP_091801555.1, 515 aa), BAY61_RS01995 (WP_091801781.1, 531 aa), BAY61_RS02130 (WP_091801842.1, 379 aa), BAY61_RS03080 (WP_091802587.1, 481 aa), BAY61_RS03715 (WP_245865769.1, 469 aa), BAY61_RS03895 (WP_091810494.1, 547 aa), BAY61_RS04245 (WP_091810384.1, 539 aa), BAY61_RS06260 (WP_091799649.1, 509 aa), BAY61_RS06800 (WP_091799943.1, 530 aa), BAY61_RS09440 (WP_091795179.1, 541 aa), BAY61_RS10265 (WP_091795574.1, 519 aa), BAY61_RS10290 (WP_091795583.1, 533 aa), BAY61_RS10300 (WP_091795590.1, 516 aa), BAY61_RS10375 (WP_091795625.1, 516 aa), BAY61_RS11095 (WP_091795968.1, 529 aa), BAY61_RS11105 (WP_091795972.1, 543 aa), BAY61_RS11420 (WP_091796910.1, 447 aa), BAY61_RS11870 (WP_091797057.1, 537 aa), BAY61_RS12135 (WP_091797143.1, 519 aa), BAY61_RS13320 (WP_170140008.1, 523 aa), BAY61_RS16050 (WP_091804633.1, 587 aa), BAY61_RS16155 (WP_091804678.1, 542 aa), BAY61_RS16305 (WP_091804752.1, 539 aa), BAY61_RS16355 (WP_091804782.1, 556 aa), BAY61_RS17850 (WP_091808707.1, 69 aa), BAY61_RS17955 (WP_091808732.1, 519 aa), BAY61_RS18560 (WP_091808897.1, 522 aa), BAY61_RS19280 (WP_091808305.1, 548 aa), BAY61_RS19520 (WP_091808233.1, 528 aa), BAY61_RS20860 (WP_091810064.1, 524 aa), BAY61_RS21600 (WP_091809814.1, 531 aa), BAY61_RS22640 (WP_091807571.1, 562 aa), BAY61_RS23165 (WP_091807727.1, 519 aa), BAY61_RS24765 (WP_091807138.1, 525 aa), BAY61_RS24800 (WP_091807128.1, 573 aa), BAY61_RS25045 (WP_091807042.1, 519 aa), BAY61_RS27185 (WP_091809445.1, 560 aa), BAY61_RS27455 (WP_091803701.1, 512 aa), BAY61_RS27830 (WP_091803544.1, 510 aa), BAY61_RS27865 (WP_091803528.1, 540 aa), BAY61_RS28165 (WP_091803396.1, 555 aa), BAY61_RS31320 (WP_091806083.1, 420 aa)
  2-succinylbenzoate + ATP + CoA = 2-succinylbenzoyl-CoA + AMP + diphosphate
- MenB, 1,4-dihydroxy-2-naphthoyl-CoA synthase (COG0447; EC 4.1.3.36): BAY61_RS02135 (WP_091802522.1, 307 aa)
  2-succinylbenzoyl-CoA + H(+) = 1,4-dihydroxy-2-naphthoyl-CoA + H2O
- FadM, 1,4-dihydroxy-2-naphthoyl-CoA hydrolase (COG0824; EC 3.1.2.28): BAY61_RS04715 (WP_170140340.1, 143 aa), BAY61_RS08565 (WP_091794756.1, 143 aa), BAY61_RS12445 (WP_091797245.1, 145 aa), BAY61_RS13300 (WP_091797690.1, 151 aa), BAY61_RS17175 (WP_091805114.1, 143 aa), BAY61_RS30205 (WP_091805550.1, 136 aa)
  1,4-dihydroxy-2-naphthoyl-CoA + H2O = 1,4-dihydroxy-2-naphthoate + CoA + H(+)
- MenA, 1,4-dihydroxy-2-naphthoate polyprenyltransferase (COG1575; EC 2.5.1.74): BAY61_RS02120 (WP_091801838.1, 290 aa)
  an all-trans-polyprenyl diphosphate + 1,4-dihydroxy-2-naphthoate + H(+) = a 2-demethylmenaquinol + CO2 + diphosphate
- Add, 6-amino-6-deoxyfutalosine deaminase (COG1816; EC 3.5.4.40): BAY61_RS03530 (WP_091810812.1, 363 aa), BAY61_RS10665 (WP_091795774.1, 338 aa), BAY61_RS13765 (WP_091797925.1, 325 aa)
  6-amino-6-deoxyfutalosine + H2O + H(+) = futalosine + NH4(+)
- MtnN, Futalosine hydrolase (COG0775; EC 3.2.2.26): BAY61_RS20670 (WP_245865285.1, 378 aa)
  futalosine + H2O = dehypoxanthine futalosine + hypoxanthine
Not found in this genome: MenC (COG1441), MqnA (COG1427), MqnD (COG2107)

Pathway or system: Menaquinone biosynthesis.
